Photosystem II in Maribellus comscasis WC007

Genome GCF_009762775.1 (Bacteroidota); 1 of 26 orthologous groups present.

- PsbV, Photosystem II cytochrome c550, PsbV (COG5738): GM418_RS17875 (WP_217447511.1, 442 aa)
Not found in this genome: PsbA (COG5716), PsbB (COG5717), PsbC (COG5718), PsbD (COG5719), PsbE (COG5720), PsbF (COG5721), PsbH (COG5722), PsbI (COG5723), PsbJ (COG5724), PsbK (COG5725), PsbL (COG5726), PsbM (COG5727), PsbN (COG5728), PsbO (COG5729), PsbP (COG5730), PsbT (COG5731), PsbW (COG5732), PsbX (COG5733), PsbY (COG5734), PsbZ (COG5735), Psb27 (COG5736), PsbU (COG5737), PsbQ (COG5739), THF1 (COG5740), Ycf12 (COG5741)
